Coenzyme F420 biosynthesis in Blastococcus aggregatus

Class: Cofactor biosynthesis. Proteins placed by automatic annotation (unreviewed entries).

Member: phosphoenolpyruvate guanylyltransferase (EC 2.7.7.105). Genes: fbiD (SAMN05660748_1370, A0A285V3D4)
  phosphoenolpyruvate + GTP + H(+) = enolpyruvoyl-2-diphospho-5'-guanosine + diphosphate [RHEA:30519]
